nitric oxide biosynthesis II (mammals) in Pelvetia canaliculata
Subsystem of phaeogem Pelvetia canaliculata, a genome-scale metabolic model of Pelvetia canaliculata. It holds 3 reactions and 6 genes.

reaction | equation | compartment | EC | gene rule | PMID
ARGSUCCINLYA-RXN: N-(L-Argininosuccinate) arginie-lyase | L-arginino-succinate <=> L-arginine + fumarate | cytosol | - | (P_canaliculata_contig7448_21039_1 and P_canaliculata_contig20421_10231_1) or (P_canaliculata_contig20421_10231_1) or (P_canaliculata_contig7448_21039_1) | -
NITRIC-OXIDE-SYNTHASE-RXN: nitric-oxide synthase | 2 L-arginine + 3 NADPH + H+ + 4 dioxygen => 2 L-citrulline + 2 nitric oxide + 3 NADP+ + 4 H2O | cytosol | - | P_canaliculata_contig99288_24042_1 | -
ARGSUCCINSYN-RXN: L-Citrulline:L-aspartate ligase (AMP-forming) | L-aspartate + L-citrulline + ATP => H+ + L-arginino-succinate + diphosphate + AMP | cytosol | - | (P_canaliculata_contig115904_2045_1 and P_canaliculata_contig4205_16243_1) or (P_canaliculata_contig115904_2045_1) or (P_canaliculata_contig4897_17514_1) or (P_canaliculata_contig115904_2045_1 and P_canaliculata_contig4897_17514_1 and P_canaliculata_contig4205_16243_1) | -

Genes: P_canaliculata_contig7448_21039_1, P_canaliculata_contig20421_10231_1, P_canaliculata_contig115904_2045_1, P_canaliculata_contig4205_16243_1, P_canaliculata_contig4897_17514_1, P_canaliculata_contig99288_24042_1